Pathway: Glycosylphosphatidylinositol (GPI)-anchor biosynthesis - Papilio machaon (common yellow swallowtail)
KEGG pathway pmac00563
Organism: Papilio machaon (common yellow swallowtail) (Eukaryotes > Animals > Insects > Lepidoptera)
The steps and any description are KEGG's general ones. This genome's genes are matched to them by orthology.
Class: Metabolism > Glycan biosynthesis and metabolism

Cell surface proteins can be attached to the cell membrane via the glycolipid structure called glycosylphosphatidylinositol (GPI) anchor. Hundreds of GPI-anchored proteins have been identified in many eukaryotes ranging from protozoa and fungi to mammals. All protein-linked GPI anchors share a common core structure, characterized by the substructure Man (a1-4) GlcN (a1-6) myo-inositol-1P-lipid. Biosynthesis of GPI anchors proceeds in three stages: (i) preassembly of a GPI precursor in the ER membrane, (ii) attachment of the GPI to the C-terminus of a newly synthesized protein in the lumen of the ER, and (iii) lipid remodeling and/or carbohydrate side-chain modifications in the ER and the Golgi. Defects of GPI anchor biosynthesis gene result in a genetic disorder, paroxysmal nocturnal hemoglobinuria.

GPI-anchor remodeling (module M00983, complete in this genome):
Step 1: C22970 => C22971. C22970 + H2O <=> C22971 + Hexadecanoic acid (R13398, EC 3.-.-.-). Catalysed by GPI inositol-deacylase: PGAP1 (106710155).
Step 2: C22971 => C22963. C22971 + H2O <=> C22963 + Ethanolamine phosphate (R13399, EC 3.1.-.-). Catalysed by ethanolamine phosphate phosphodiesterase: 106713305, PGAP5 (106718620).
Step 3: C22963 => C22964. C22963 + H2O <=> C22964 + Unsaturated fatty acid (R13394, EC 3.1.1.-). Catalysed by post-GPI attachment to proteins factor 3: PGAP3 (106718995).
Step 4: C22964 => C22965. C22964 + Stearoyl-CoA <=> C22965 + CoA (R13396, EC 2.3.1.-). Catalysed by post-GPI attachment to proteins factor 2: 106710597, 106714902.

GPI-anchor biosynthesis, core oligosaccharide (module M00065, partly present):
Step 1: 1-Phosphatidyl-D-myo-inositol => (GlcNAc)1 (Ino-P)1. UDP-N-acetyl-D-glucosamine + 1-Phosphatidyl-D-myo-inositol <=> UDP + G00143 (R05916, EC 2.4.1.198). Catalysed by phosphatidylinositol N-acetylglucosaminyltransferase subunit A: PIG-A (106709591); phosphatidylinositol N-acetylglucosaminyltransferase subunit H: 106721678; phosphatidylinositol N-acetylglucosaminyltransferase subunit Q: PIG-Q (106718142); phosphatidylinositol N-acetylglucosaminyltransferase subunit P: 106720227.
Step 2: (GlcNAc)1 (Ino-P)1 => (GlcN)1 (Ino-P)1. G00143 + H2O <=> G00144 + Acetate (R05917, EC 3.5.1.89). Catalysed by N-acetylglucosaminylphosphatidylinositol deacetylase: PIG-L (106714524).
Step 3: (GlcN)1 (Ino-P)1 => (GlcN)1 (Ino(acyl)-P)1. G00144 + Palmitoyl-CoA <=> G00145 + CoA (R05918, EC 2.3.-.-). Catalysed by glucosaminylphosphatidylinositol acyltransferase: 106719250.
Step 4: (GlcN)1 (Ino(acyl)-P)1 => (GlcN)1 (Ino(acyl)-P)1 (Man)1. Dolichyl phosphate D-mannose + G00145 <=> Dolichyl phosphate + G00146 (R05919, EC 2.4.1.-). Catalysed by GPI mannosyltransferase 1 subunit M: PIG-M (106708030); GPI mannosyltransferase 1 subunit X: PIG-X (106709211).
Step 5: (GlcN)1 (Ino(acyl)-P)1 (Man)1 <=> (GlcN)1 (Ino(acyl)-P)1 (Man)2. G00146 + Dolichyl phosphate D-mannose <=> G13128 + Dolichyl phosphate (R12350, EC 2.4.1.-). Catalysed by GPI mannosyltransferase 2: PIG-V (106710014).
Step 6: (GlcN)1 (Ino(acyl)-P)1 (Man)2 <=> (GlcN)1 (Ino(acyl)-P)1 (Man)2 (EtN)1 (P)1. G13128 + Phosphatidylethanolamine <=> G00148 + 1,2-Diacyl-sn-glycerol (R12351, EC 2.7.-.-). Catalysed by GPI ethanolamine phosphate transferase 1: PIG-N (106718789).
Step 7: (GlcN)1 (Ino(acyl)-P)1 (Man)2 (EtN)1 (P)1 => (GlcN)1 (Ino(acyl)-P)1 (Man)3 (EtN)1 (P)1. Dolichyl phosphate D-mannose + G00148 <=> Dolichyl phosphate + G00149 (R05922, EC 2.4.1.-). Catalysed by GPI mannosyltransferase 3: PIG-B (106719717).
Step 8: (GlcN)1 (Ino(acyl)-P)1 (Man)3 (EtN)1 (P)1 => (GlcN)1 (Ino(acyl)-P)1 (Man)3 (EtN)2 (P)2. Phosphatidylethanolamine + G00149 <=> 1,2-Diacyl-sn-glycerol + G13044 (R08107, EC 2.7.-.-). Catalysed by GPI ethanolamine phosphate transferase 2/3 subunit F: PIG-F (106720268); GPI ethanolamine phosphate transferase 3 subunit O: PIG-O (106713636).
Step 9: (GlcN)1 (Ino(acyl)-P)1 (Man)3 (EtN)2 (P)2 => (GlcN)1 (Ino(acyl)-P)1 (Man)3 (EtN)3 (P)3. Phosphatidylethanolamine + G13044 <=> 1,2-Diacyl-sn-glycerol + G13152 (R12702, EC 2.7.-.-). Catalysed by GPI ethanolamine phosphate transferase 2/3 subunit F: PIG-F; ethanolamine phosphate transferase 2 subunit G: PIG-G (106716764).

Further reactions:
- Dolichyl phosphate D-mannose + (GlcN)1 (Ino(acyl)-P)1 (Man)3 (EtN)1 (P)1 => (GlcN)1 (Ino(acyl)-P)1 (Man)4 (EtN)1 (P)1. Dolichyl phosphate D-mannose + G00149 <=> Dolichyl phosphate + G00140 (R07129, EC 2.4.1.-). Catalysed by GPI mannosyltransferase 4: PIG-Z (106715995).
- (GlcN)1 (Ino(acyl)-P)1 (Man)4 (EtN)1 (P)1 + Phosphatidylethanolamine => (GlcN)1 (Ino(acyl)-P)1 (Man)4 (EtN)2 (P)2. Phosphatidylethanolamine + G00140 <=> 1,2-Diacyl-sn-glycerol + G00141 (R05923, EC 2.7.-.-). Catalysed by GPI ethanolamine phosphate transferase 2/3 subunit F: PIG-F; GPI ethanolamine phosphate transferase 3 subunit O: PIG-O.
- (GlcN)1 (Ino(acyl)-P)1 (Man)4 (EtN)2 (P)2 + Phosphatidylethanolamine => (GlcN)1 (Ino(acyl)-P)1 (Man)4 (EtN)3 (P)3. Phosphatidylethanolamine + G00141 <=> 1,2-Diacyl-sn-glycerol + G00151 (R05924, EC 2.7.-.-). Catalysed by GPI ethanolamine phosphate transferase 2/3 subunit F: PIG-F; ethanolamine phosphate transferase 2 subunit G: PIG-G.
- C22972 => Hexadecanoic acid + C22966. C22972 + H2O <=> C22966 + Hexadecanoic acid (R12687, EC 3.-.-.-). Catalysed by GPI inositol-deacylase: PGAP1.
- C22966 => C22967. C22966 + H2O <=> C22967 + Unsaturated fatty acid (R13395, EC 3.1.1.-). Catalysed by post-GPI attachment to proteins factor 3: PGAP3.

Other genes on the map:
- GAA1 (106707510): glycosylphosphatidylinositol anchor attachment 1 protein-like [K05289]
- 106714886: glycosylphosphatidylinositol anchor attachment 1 protein-like [K05289]
- PIG-K (106716506): putative GPI-anchor transamidase [K05290]
- PIG-S (106712969): GPI transamidase component PIG-S [K05291]
- 106708991: GPI transamidase component PIG-T [K05292]
- PIG-U (106708990): phosphatidylinositol glycan anchor biosynthesis class U protein [K05293]

Modules complete in this genome:
- GPI-anchor remodeling (M00983)
